1,6-anhydro-N-acetylmuramate degradation in Permianibacter aggregans

Class: Amino-sugar metabolism. Proteins placed by automatic annotation (unreviewed entries).

Member: anhydro-N-acetylmuramic acid kinase (EC 2.7.1.170). Genes: anmK (EV696_1153, A0A4R6UKJ6)
  1,6-anhydro-N-acetyl-beta-muramate + ATP + H2O = N-acetyl-D-muramate 6-phosphate + ADP + H(+) [RHEA:24952]
